Menaquinone biosynthesis in Paenirhodobacter enshiensis

Class: Quinol/quinone metabolism. Proteins placed by automatic annotation (unreviewed entries).

Sub-pathway: menaquinol from 1,4-dihydroxy-2-naphthoate
Step 2 of 2: demethylmenaquinone methyltransferase (EC 2.1.1.163); 2-methoxy-6-polyprenyl-1,4-benzoquinol methylase (EC 2.1.1.201). Genes: ubiE (CG50_11485, A0A086Y3I3)
  a 2-demethylmenaquinol + S-adenosyl-L-methionine = a menaquinol + S-adenosyl-L-homocysteine + H(+) [RHEA:42640]
  a 2-methoxy-6-(all-trans-polyprenyl)benzene-1,4-diol + S-adenosyl-L-methionine = a 5-methoxy-2-methyl-3-(all-trans-polyprenyl)benzene-1,4-diol + S-adenosyl-L-homocysteine + H(+) [RHEA:28286]

Not placed at a step:
Member: 1,4-dihydroxy-2-naphthoyl-CoA synthase (EC 4.1.3.36). Genes: menB (CG50_00775, A0A086XXT2)
  2-succinylbenzoyl-CoA + H(+) = 1,4-dihydroxy-2-naphthoyl-CoA + H2O [RHEA:26562]
